A KEGG organism pathway
Organism: Paracoccus jeotgali (Prokaryotes > Bacteria > Alphaproteobacteria > Paracoccus)
Genes are placed on KEGG's reference pathway by orthology. The organism may not use every step.

## Genes
- CYR75_14110: 7-alpha-hydroxysteroid dehydrogenase [K00076; EC 1.1.1.159]
- CYR75_03350: oxidoreductase [K00076; EC 1.1.1.159]

Name of this pathway: Secondary bile acid biosynthesis - Paracoccus jeotgali
KEGG pathway paru00121
Class: Metabolism > Lipid metabolism

The secondary bile acids are derived from the primary bile acids by the enzymatic action of intestinal bacteria through the process of deconjugation and dehydroxylation. The secondary bile acids in humans include deoxycholic acid and lithocholic acid, formed from the 7alpha-dehydroxylation of cholic acid and chenodeoxycholic acid, respectively.
